A KEGG organism pathway
Organism: Trichinella spiralis (Eukaryotes > Animals > other Ecdysozoa > Nematodes)
Genes are placed on KEGG's reference pathway by orthology. The organism may not use every step.

## Reaction sequence 1
1) Pantothenate => D-4'-Phosphopantothenate. ATP + Pantothenate <=> ADP + D-4'-Phosphopantothenate (R03018, EC 2.7.1.33). Catalysed by type II pantothenate kinase: Tsp_01576.
2) D-4'-Phosphopantothenate => (R)-4'-Phosphopantothenoyl-L-cysteine. ATP + D-4'-Phosphopantothenate + L-Cysteine <=> AMP + Diphosphate + (R)-4'-Phosphopantothenoyl-L-cysteine (R04230, EC 6.3.2.51). Catalysed by phosphopantothenate---cysteine ligase (ATP): Tsp_10032.
3) (R)-4'-Phosphopantothenoyl-L-cysteine => Pantetheine 4'-phosphate. (R)-4'-Phosphopantothenoyl-L-cysteine <=> Pantetheine 4'-phosphate + CO2 (R03269, EC 4.1.1.36). Catalysed by phosphopantothenoylcysteine decarboxylase: Tsp_04772.
4) Pantetheine 4'-phosphate <=> Dephospho-CoA. ATP + Pantetheine 4'-phosphate <=> Diphosphate + Dephospho-CoA (R03035, EC 2.7.7.3). Catalysed by phosphopantetheine adenylyltransferase / dephospho-CoA kinase: Tsp_08941.
5) Dephospho-CoA => CoA. ATP + Dephospho-CoA <=> ADP + CoA (R00130, EC 2.7.1.24). Catalysed by dephospho-CoA kinase: Tsp_08944; phosphopantetheine adenylyltransferase / dephospho-CoA kinase: Tsp_08941.

## Further reactions
- L-Valine <=> 3-Methyl-2-oxobutanoic acid. L-Valine + 2-Oxoglutarate <=> 3-Methyl-2-oxobutanoic acid + L-Glutamate (R01214, EC 2.6.1.42). Catalysed by branched-chain amino acid aminotransferase: Tsp_00422.
- 3-Aminopropanal => beta-Alanine. 3-Aminopropanal + NAD+ + H2O <=> beta-Alanine + NADH + H+ (R00904, EC 1.2.1.3). Catalysed by aldehyde dehydrogenase (NAD+): Tsp_07748, Tsp_06756.
- Pantetheine 4'-phosphate <=> Dephospho-CoA. Dephospho-CoA + H2O <=> Pantetheine 4'-phosphate + AMP (R03036, EC 3.6.1.9). Catalysed by ectonucleotide pyrophosphatase/phosphodiesterase family member 1/3: Tsp_08123.
- Pantetheine => Pantetheine 4'-phosphate. ATP + Pantetheine <=> ADP + Pantetheine 4'-phosphate (R02971, EC 2.7.1.33). Catalysed by type II pantothenate kinase: Tsp_01576.
- N-((R)-Pantothenoyl)-L-cysteine => (R)-4'-Phosphopantothenoyl-L-cysteine. ATP + N-((R)-Pantothenoyl)-L-cysteine <=> ADP + (R)-4'-Phosphopantothenoyl-L-cysteine (R04391, EC 2.7.1.33). Catalysed by type II pantothenate kinase: Tsp_01576.

## Compounds on the reference map, across all species
CoA; Pyruvate; L-Aspartate; Adenosine 3',5'-bisphosphate; L-Cysteine; beta-Alanine; Uracil; 3-Methyl-2-oxobutanoic acid; L-Valine; Acyl-carrier protein; 5,6-Dihydrouracil; (R)-Pantoate; Spermine; Pantetheine; Pantothenate; Dephospho-CoA; 2-Dehydropantoate; (R)-4-Dehydropantoate; (R)-3,3-Dimethylmalate; Pantetheine 4'-phosphate; 3-Ureidopropionate; D-4'-Phosphopantothenate; Apo-[acyl-carrier protein]; N-((R)-Pantothenoyl)-L-cysteine; (R)-2,3-Dihydroxy-3-methylbutanoate; (R)-4'-Phosphopantothenoyl-L-cysteine; 3-Aminopropanal; Pantothenol; (S)-2-Acetolactate; (R)-4-Phosphopantoate

The pathway described above: Pantothenate and CoA biosynthesis - Trichinella spiralis
KEGG pathway tsp00770
Class: Metabolism > Metabolism of cofactors and vitamins

## Modules complete in this genome
- Coenzyme A biosynthesis, pantothenate => CoA (M00120)

## Related pathways
- Glycolysis / Gluconeogenesis; Pyrimidine metabolism; Alanine, aspartate and glutamate metabolism; Cysteine and methionine metabolism; Arginine and proline metabolism; beta-Alanine metabolism; Propanoate metabolism
